Protoheme biosynthesis in Marinobacter lipolyticus SM19

Class: Porphyrin-containing compound metabolism. Proteins placed by automatic annotation (unreviewed entries).

Sub-pathway: protoheme from protoporphyrin-IX
Step 1 of 1: protoporphyrin ferrochelatase (EC 4.98.1.1); coproporphyrin ferrochelatase (EC 4.99.1.9). Genes: hemH (MARLIPOL_07714, R8B219)
  heme b + 2 H(+) = protoporphyrin IX + Fe(2+) [RHEA:22584]
  Fe-coproporphyrin III + 2 H(+) = coproporphyrin III + Fe(2+) [RHEA:49572]

Not placed at a step:
Other members. Genes: MARLIPOL_15127 (R8AXT1)
